# RNA degradation - Pseudopodoces humilis (Tibetan ground-tit)
KEGG pathway phi03018
Organism: Pseudopodoces humilis (Tibetan ground-tit) (Eukaryotes > Animals > Birds > Passeriformes)
The steps and any description are KEGG's general ones. This genome's genes are matched to them by orthology.
Class: Genetic Information Processing > Folding, sorting and degradation

The correct processing, quality control and turnover of cellular RNA molecules are critical to many aspects in the expression of genetic information. In eukaryotes, two major pathways of mRNA decay exist and both pathways are initiated by poly(A) shortening of the mRNA. In the 5' to 3' pathway, this is followed by decapping which then permits the 5' to 3' exonucleolytic degradation of transcripts. In the 3' to 5' pathway, the exosome, a large multisubunit complex, plays a key role. The exosome exists in archaeal cells, too. In bacteria, endoribonuclease E, a key enzyme involved in RNA decay and processing, organizes a protein complex called degradosome. RNase E or R interacts with the phosphate-dependent exoribonuclease polynucleotide phosphorylase, DEAD-box helicases, and additional factors in the RNA-degrading complex.

Interactions and regulation (reference wiring, genes placed by orthology)
- PAN2 binds PAN3.
- PABPC4/PABPC1L/PABPC1 binds BTG2 group (BTG2, BTG4, TOB2, TOB1, BTG1, 102102431 [TOB]).
- PABPC4/PABPC1L/PABPC1 activates PAN3 by binding.
- PABPC4/PABPC1L/PABPC1 activates CNOT8/CNOT7.

Genes
- EXOSC2 (102099168): exosome complex component RRP4 [K03679]
- PABPC4 (102099286): polyadenylate-binding protein 4 isoform X1 [K13126]
- BTG2 (102099530): protein BTG2 [K14443]
- DCP2 (102099718): m7GpppN-mRNA hydrolase [K12613; EC 3.6.1.62]
- PAN2 (102099780): PAB-dependent poly(A)-specific ribonuclease subunit PAN2 isoform X1 [K12571; EC 3.1.13.4]
- PABPC1L (102099821): polyadenylate-binding protein 1-like [K13126]
- CNOT9 (102099933): cell differentiation protein RCD1 homolog [K12606]
- PFKP (102100017): ATP-dependent 6-phosphofructokinase, platelet type isoform X1 [K00850; EC 2.7.1.11]
- PARN (102100419): poly(A)-specific ribonuclease PARN isoform X1 [K01148; EC 3.1.13.4]
- PATL1 (102100928): protein PAT1 homolog 1 isoform X4 [K12617]
- EDC4 (102101345): enhancer of mRNA-decapping protein 4 [K12616]
- SKIC8 (102101646): WD repeat-containing protein 61 isoform X2 [K12602]
- DIS3 (102101751): exosome complex exonuclease RRP44 [K12585; EC 3.1.13.-]
- EXOSC6 (102102269): exosome complex component MTR3 [K12587]
- ENO1 (102102282): alpha-enolase isoform X1 [K01689; EC 4.2.1.11]
- MPHOSPH6 (102102330): M-phase phosphoprotein 6 [K12593]
- CNOT2 (102102364): CCR4-NOT transcription complex subunit 2 [K12605]
- CNOT8 (102102373): CCR4-NOT transcription complex subunit 8 [K12581]
- 102102431: protein BTG1-like [K14443]
- DCPS (102102643): m7GpppX diphosphatase isoform X2 [K12584; EC 3.6.1.59]
- ZCCHC7 (102102897): zinc finger CCHC domain-containing protein 7 [K12597]
- EXOSC4 (102103166): exosome complex component RRP41 [K11600]
- DCP1A (102103485): mRNA-decapping enzyme 1A isoform X1 [K12610; EC 3.-.-.-]
- CNOT6L (102103701): CCR4-NOT transcription complex subunit 6-like [K12603; EC 3.1.13.4]
- PNPT1 (102103805): polyribonucleotide nucleotidyltransferase 1, mitochondrial [K00962; EC 2.7.7.8]
- HSPA9 (102104007): stress-70 protein, mitochondrial [K04043]
- LSM4 (102104124): U6 snRNA-associated Sm-like protein LSm4 [K12623]
- BTG4 (102104179): protein BTG4 [K14443]
- TOB2 (102104476): protein Tob2 [K14443]
- SKIC3 (102104540): tetratricopeptide repeat protein 37 isoform X1 [K12600]
- PNLDC1 (102104864): poly(A)-specific ribonuclease PARN-like domain-containing protein 1 isoform X1 [K01148; EC 3.1.13.4]
- LSM1 (102105089): U6 snRNA-associated Sm-like protein LSm1 [K12620]
- CNOT4 (102105112): CCR4-NOT transcription complex subunit 4 isoform X3 [K10643; EC 2.3.2.27]
- EXOSC9 (102105952): exosome complex component RRP45 [K03678]
- 102106657: CCR4-NOT transcription complex subunit 3 [K12580]
- PABPC1 (102106843): polyadenylate-binding protein 1 [K13126]
- MTREX (102107384): superkiller viralicidic activity 2-like 2 [K12598; EC 5.6.2.6]
- CNOT6 (102107484): CCR4-NOT transcription complex subunit 6 isoform X1 [K12603; EC 3.1.13.4]
- LSM3 (102107832): U6 snRNA-associated Sm-like protein LSm3 isoform X3 [K12622]
- EXOSC10 (102107852): exosome component 10 [K12591; EC 3.1.13.-]
- PAN3 (102107871): PAB-dependent poly(A)-specific ribonuclease subunit PAN3 isoform X1 [K12572]
- EXOSC7 (102107881): exosome complex component RRP42 [K12589]
- HSPD1 (102107942): 60 kDa heat shock protein, mitochondrial [K04077; EC 5.6.1.7]
- XRN2 (102108757): 5'-3' exoribonuclease 2 isoform X2 [K12619; EC 3.1.13.-]
- TENT4B (102109362): non-canonical poly(A) RNA polymerase PAPD5 [K03514; EC 2.7.7.19]
- LSM2 (102109389): U6 snRNA-associated Sm-like protein LSm2 [K12621]
- PFKL (102109441): ATP-dependent 6-phosphofructokinase, liver type [K00850; EC 2.7.1.11]
- DIS3L (102109721): DIS3-like exonuclease 1 [K18681; EC 3.1.13.-]
- XRN1 (102109729): 5'-3' exoribonuclease 1 [K12618; EC 3.1.13.-]
- TOB1 (102109972): protein Tob1 [K14443]
- TENT4A (102110112): non-canonical poly(A) RNA polymerase PAPD7 isoform X1 [K03514; EC 2.7.7.19]
- CNOT7 (102110183): CCR4-NOT transcription complex subunit 7 [K12581]
- DHX36 (102110517): ATP-dependent RNA helicase DHX36 [K14442; EC 5.6.2.6]
- EDC3 (102110764): enhancer of mRNA-decapping protein 3 isoform X1 [K12615]
- ENO2 (102110895): gamma-enolase isoform X1 [K01689; EC 4.2.1.11]
- PFKM (102111611): ATP-dependent 6-phosphofructokinase, muscle type [K00850; EC 2.7.1.11]
- LSM5 (102111655): U6 snRNA-associated Sm-like protein LSm5 [K12624]
- C1D (102111715): nuclear nucleic acid-binding protein C1D [K12592]
- CNOT1 (102112073): CCR4-NOT transcription complex subunit 1 isoform X1 [K12604]
- DDX6 (102112266): probable ATP-dependent RNA helicase DDX6 [K12614; EC 5.6.2.7]
- EXOSC3 (102112798): exosome complex component RRP40 [K03681]
- LSM6 (102113193): U6 snRNA-associated Sm-like protein LSm6 [K12625]
- CNOT10 (102113237): CCR4-NOT transcription complex subunit 10 [K12607]
- BTG1 (102113240): protein BTG1 [K14443]
- EXOSC5 (102113698): exosome complex component RRP46 [K12590]
- EXOSC8 (102113719): exosome complex component RRP43 [K12586]
- EXOSC1 (102113733): exosome complex component CSL4 isoform X1 [K07573]
- LSM8 (102114166): LSM8 homolog, U6 small nuclear RNA associated [K12627]
- SKIC2 (102114395): helicase SKI2W [K12599; EC 5.6.2.6]
- LSM7 (102114693): U6 snRNA-associated Sm-like protein LSm7 [K12626]
- DCP1B (106628574): mRNA-decapping enzyme 1B [K12611; EC 3.-.-.-]

Related pathways
- mRNA surveillance pathway
